Aliivibrio_sp__A20_bc64__testmultiplegenomes_RAST_fbamodel_SEED_model (TheMEMOLab/SalmonMicrobialGenomeAtlas_SMGA): biotin biosynthesis I
Organism: Aliivibrio sp.
8 reactions and 11 genes.
The model file names no subsystems; reactions are grouped by the subsystem or pathway that their identifiers have in BiGG, VMH, KEGG or MetaCyc, so a group may be only a fragment of its pathway.

1. 3 oxo glutaryl acp methyl ester synthase (rxn47768_c0)
   Malonyl-acyl-carrierprotein- + Malonyl-acp-methyl-ester <-> CO2 + ACP + 3-Ketoglutaryl-ACP-methyl-ester  (cytosol_0)
   Genes: Aliivibrio_sp._A20_bc64__testmultiplegenomes.RAST.CDS.1601 or Aliivibrio_sp._A20_bc64__testmultiplegenomes.RAST.CDS.2561 or Aliivibrio_sp._A20_bc64__testmultiplegenomes.RAST.CDS.1565 or Aliivibrio_sp._A20_bc64__testmultiplegenomes.RAST.CDS.2564 or Aliivibrio_sp._A20_bc64__testmultiplegenomes.RAST.CDS.2577

2. 3-oxo-glutaryl-[acp] methyl ester reductase (rxn21857_c0), EC 1.1.1.100
   NADPH + H+ + 3-Ketoglutaryl-ACP-methyl-ester <-> NADP + 3-Hydroxyglutaryl-ACP-methyl-ester  (cytosol_0)
   Genes: Aliivibrio_sp._A20_bc64__testmultiplegenomes.RAST.CDS.2562 or Aliivibrio_sp._A20_bc64__testmultiplegenomes.RAST.CDS.1563

3. RXN-11477 (rxn21858_c0), EC 4.2.1.59
   3-Hydroxyglutaryl-ACP-methyl-ester -> H2O + Enoylglutaryl-ACP-methyl-esters  (cytosol_0)
   Genes: Aliivibrio_sp._A20_bc64__testmultiplegenomes.RAST.CDS.1335

4. RXN-11478 (rxn21859_c0), EC 1.3.1.10
   NADPH + H+ + Enoylglutaryl-ACP-methyl-esters <-> NADP + Glutaryl-ACP-methyl-esters  (cytosol_0)
   Genes: Aliivibrio_sp._A20_bc64__testmultiplegenomes.RAST.CDS.2526 or Aliivibrio_sp._A20_bc64__testmultiplegenomes.RAST.CDS.2527

5. RXN-11479 (rxn21860_c0), EC 2.3.1.41
   Malonyl-acyl-carrierprotein- + Glutaryl-ACP-methyl-esters -> CO2 + ACP + 3-Ketopimeloyl-ACP-methyl-esters  (cytosol_0)
   Genes: Aliivibrio_sp._A20_bc64__testmultiplegenomes.RAST.CDS.1601 or Aliivibrio_sp._A20_bc64__testmultiplegenomes.RAST.CDS.2564 or Aliivibrio_sp._A20_bc64__testmultiplegenomes.RAST.CDS.2577 or Aliivibrio_sp._A20_bc64__testmultiplegenomes.RAST.CDS.2561

6. 3-oxo-pimeloyl-[acp] methyl ester reductase (rxn21861_c0), EC 1.1.1.100
   NADPH + H+ + 3-Ketopimeloyl-ACP-methyl-esters <-> NADP + 3-hydroxypimeloyl-ACP-methyl-esters  (cytosol_0)
   Genes: Aliivibrio_sp._A20_bc64__testmultiplegenomes.RAST.CDS.2562 or Aliivibrio_sp._A20_bc64__testmultiplegenomes.RAST.CDS.1563

7. RXN-11481 (rxn21862_c0), EC 4.2.1.59
   3-hydroxypimeloyl-ACP-methyl-esters -> H2O + Enoylpimeloyl-ACP-methyl-esters  (cytosol_0)
   Genes: Aliivibrio_sp._A20_bc64__testmultiplegenomes.RAST.CDS.1335

8. biotin synthase (rxn17731_c0), EC 2.8.1.6
   2 S-Adenosyl-L-methionine + L-Cysteine + Dethiobiotin -> L-Alanine + 2 L-Methionine + BIOT + 2 5'-Deoxyadenosine  (cytosol_0)
   Genes: Aliivibrio_sp._A20_bc64__testmultiplegenomes.RAST.CDS.3205

Genes: Aliivibrio_sp._A20_bc64__testmultiplegenomes.RAST.CDS.2562, Aliivibrio_sp._A20_bc64__testmultiplegenomes.RAST.CDS.1563, Aliivibrio_sp._A20_bc64__testmultiplegenomes.RAST.CDS.1335, Aliivibrio_sp._A20_bc64__testmultiplegenomes.RAST.CDS.2526, Aliivibrio_sp._A20_bc64__testmultiplegenomes.RAST.CDS.2527, Aliivibrio_sp._A20_bc64__testmultiplegenomes.RAST.CDS.1601, Aliivibrio_sp._A20_bc64__testmultiplegenomes.RAST.CDS.2561, Aliivibrio_sp._A20_bc64__testmultiplegenomes.RAST.CDS.1565, Aliivibrio_sp._A20_bc64__testmultiplegenomes.RAST.CDS.2564, Aliivibrio_sp._A20_bc64__testmultiplegenomes.RAST.CDS.2577, Aliivibrio_sp._A20_bc64__testmultiplegenomes.RAST.CDS.3205